UMP biosynthesis via salvage pathway in Neisseria lactamica

Class: Pyrimidine metabolism. Proteins placed by automatic annotation (unreviewed entries).

Sub-pathway: UMP from uracil
Step 1 of 1: uracil phosphoribosyltransferase (EC 2.4.2.9). Genes: upp (NCTC10616_00450, A0A1V0DTV6)
  UMP + diphosphate = 5-phospho-alpha-D-ribose 1-diphosphate + uracil [RHEA:13017]
